Organism: Allium sativum
Source: MapMan bin assignment (PLAZA 5.0)

Genes assigned to this bin (5):
Asa8G04125, Asa4G01249, Asa0G00975, Asa1G00159, Asa7G06083

MapMan bin: Protein homeostasis > ubiquitin-proteasome system > ubiquitin-fold protein conjugation > ubiquitin conjugation (ubiquitylation) > ubiquitin-ligase E3 activities > RING-domain E3 ligase activities > E3 ubiquitin ligase (PIR)
Identifier: 19.2.2.1.4.3.7
Parent bin: Protein homeostasis > ubiquitin-proteasome system > ubiquitin-fold protein conjugation > ubiquitin conjugation (ubiquitylation) > ubiquitin-ligase E3 activities > RING-domain E3 ligase activities
